Pathway: Teichoic acid biosynthesis - Pelosinus sp. UFO1
KEGG pathway puf00552
Organism: Pelosinus sp. UFO1 (Prokaryotes > Bacteria > other Bacillota > Pelosinus)
The steps and any description are KEGG's general ones. This genome's genes are matched to them by orthology.
Class: Metabolism > Glycan biosynthesis and metabolism

Reactions:
- di-trans,poly-cis-Undecaprenyl diphosphate => di-trans,poly-cis-Undecaprenyl phosphate. di-trans,poly-cis-Undecaprenyl diphosphate + H2O <=> di-trans,poly-cis-Undecaprenyl phosphate + Orthophosphate (R05627, EC 3.6.1.27). Catalysed by undecaprenyl-diphosphatase: UFO1_0550, UFO1_4388; undecaprenyl-diphosphatase: UFO1_0629.
- UDP-N-acetyl-D-glucosamine + di-trans,poly-cis-Undecaprenyl phosphate => N-Acetyl-alpha-D-glucosaminyl-diphospho-ditrans,octacis-undecaprenol. UDP-N-acetyl-D-glucosamine + di-trans,poly-cis-Undecaprenyl phosphate <=> N-Acetyl-alpha-D-glucosaminyl-diphospho-ditrans,octacis-undecaprenol + UMP (R12859, EC 2.7.8.33). Catalysed by UDP-GlcNAc:undecaprenyl-phosphate/decaprenyl-phosphate GlcNAc-1-phosphate transferase: UFO1_4269.
- N-Acetyl-alpha-D-glucosaminyl-diphospho-ditrans,octacis-undecaprenol + UDP-N-acetyl-D-mannosamine => N-Acetyl-beta-D-mannosaminyl-(1->4)-N-acetyl-alpha-D-glucosaminyl-diphospho-ditrans,octacis-undecaprenol. UDP-N-acetyl-D-mannosamine + N-Acetyl-alpha-D-glucosaminyl-diphospho-ditrans,octacis-undecaprenol <=> N-Acetyl-beta-D-mannosaminyl-(1->4)-N-acetyl-alpha-D-glucosaminyl-diphospho-ditrans,octacis-undecaprenol + UDP (R06129, EC 2.4.1.187). Catalysed by N-acetylglucosaminyldiphosphoundecaprenol N-acetyl-beta-D-mannosaminyltransferase: UFO1_2363.
- UDP-D-glucose + 1,2-Diacyl-sn-glycerol => beta-Glc-DAG. UDP-D-glucose + 1,2-Diacyl-sn-glycerol <=> UDP + beta-Glc-DAG (R12898, EC 2.4.1.315). Catalysed by processive 1,2-diacylglycerol beta-glucosyltransferase: UFO1_2592, UFO1_3704.
- UDP-D-glucose + beta-Glc-DAG => Glc2-DAG. UDP-D-glucose + beta-Glc-DAG <=> UDP + Glc2-DAG (R12899, EC 2.4.1.315). Catalysed by processive 1,2-diacylglycerol beta-glucosyltransferase: UFO1_2592, UFO1_3704.

Other genes on the map:
- UFO1_0013: cell envelope-related transcriptional attenuator [K01005; EC 2.7.8.-]
- UFO1_2896: cell envelope-related transcriptional attenuator [K01005; EC 2.7.8.-]
- UFO1_4389: cell envelope-related transcriptional attenuator [K01005; EC 2.7.8.-]
